MapMan bin: Solute transport > carrier-mediated transport > APC superfamily > NCS-2 family > purine transporter (AZG)
Species: Malus domestica
Database: MapMan bin assignment (PLAZA 5.0)
Identifier: 24.2.3.3.1
Parent bin: Solute transport > carrier-mediated transport > APC superfamily > NCS-2 family

Genes assigned to this bin (4):
- MD06G1157500
- MD01G1163900
- MD07G1231600
- MD14G1164200
